L-valine biosynthesis in Methanoculleus sediminis

Class: Amino-acid biosynthesis. Proteins placed by automatic annotation (unreviewed entries).

Sub-pathway: L-valine from pyruvate
Step 1 of 4: acetolactate synthase (EC 2.2.1.6). Genes: SZ63_10125 (A0A0H1QXG7), SZ63_10120 (A0A0H1QXV1)
  2 pyruvate + H(+) = (2S)-2-acetolactate + CO2 [RHEA:25249]
Step 2 of 4: ketol-acid reductoisomerase (NADP(+)) (EC 1.1.1.86); ketol-acid reductoisomerase [NAD(P)(+)] (EC 1.1.1.383); ketol-acid reductoisomerase (NAD(+)) (EC 1.1.1.382). Genes: ilvC (SZ63_05170, A0A0H1R029)
  (2R)-2,3-dihydroxy-3-methylbutanoate + NADP(+) = (2S)-2-acetolactate + NADPH + H(+) [RHEA:22068]
  (2R,3R)-2,3-dihydroxy-3-methylpentanoate + NADP(+) = (S)-2-ethyl-2-hydroxy-3-oxobutanoate + NADPH + H(+) [RHEA:13493]
  (2R)-2,3-dihydroxy-3-methylbutanoate + NAD(+) = (2S)-2-acetolactate + NADH + H(+) [RHEA:30627]
Step 3 of 4: dihydroxy-acid dehydratase (EC 4.2.1.9). Genes: ilvD (SZ63_09695, A0A0H1QXN5)
  (2R,3R)-2,3-dihydroxy-3-methylpentanoate = (S)-3-methyl-2-oxopentanoate + H2O [RHEA:27694]
  (2R)-2,3-dihydroxy-3-methylbutanoate = 3-methyl-2-oxobutanoate + H2O [RHEA:24809]
Step 4 of 4: branched-chain-amino-acid transaminase (EC 2.6.1.42). Genes: ilvE (SZ63_03055, A0A0H1QYQ3)
  L-isoleucine + 2-oxoglutarate = (S)-3-methyl-2-oxopentanoate + L-glutamate [RHEA:24801]
  L-valine + 2-oxoglutarate = 3-methyl-2-oxobutanoate + L-glutamate [RHEA:24813]
  L-leucine + 2-oxoglutarate = 4-methyl-2-oxopentanoate + L-glutamate [RHEA:18321]
